Organism: Chenopodium quinoa
Source: MapMan bin assignment (PLAZA 5.0)

4-epimerase (2):
LOC110739883, AUR62042154

Salvage (2):
LOC110696282 LOC110710456

Mutase (6):
- AUR62023167
- AUR62032119
- LOC110701155 (probable UDP-arabinopyranose mutase 5)
- LOC110705783 (UDP-arabinopyranose mutase 1-like)
- LOC110722223 (alpha-1,4-glucan-protein synthase [UDP-forming] 2)
- LOC110736473 (probable UDP-arabinopyranose mutase 5)

MapMan bin: Carbohydrate metabolism > nucleotide sugar biosynthesis > UDP-L-arabinose biosynthesis
Identifier: 3.13.7
Parent bin: Carbohydrate metabolism > nucleotide sugar biosynthesis
Child terms with annotated genes: Carbohydrate metabolism > nucleotide sugar biosynthesis > UDP-L-arabinose biosynthesis > UDP-D-xylose 4-epimerase (2); Carbohydrate metabolism > nucleotide sugar biosynthesis > UDP-L-arabinose biosynthesis > salvage biosynthesis (2); Carbohydrate metabolism > nucleotide sugar biosynthesis > UDP-L-arabinose biosynthesis > UDP-L-arabinose mutase (6)
